# Amino acid metabolism > pyruvate group amino acid biosynthesis > pyruvate-derived amino acids > valine/leucine/isoleucine aminotransferase

Organism: Marchantia polymorpha
Source: MapMan bin assignment (MapMan store resource 538)

Genes assigned to this bin (1):
- mapoly0063s0060

Identifier: 4.3.2.4
Parent bin: Amino acid metabolism > pyruvate group amino acid biosynthesis > pyruvate-derived amino acids
